A KEGG organism pathway
Organism: Denitratisoma oestradiolicum (Prokaryotes > Bacteria > Betaproteobacteria > Denitratisoma)
Projected from a reference pathway through KEGG orthologs, so not all of it need apply to this organism.

Reactions
- 3-Oxo-OPC8-CoA => OPC6-CoA. OPC6-CoA + Acetyl-CoA <=> CoA + 3-Oxo-OPC8-CoA (R07891, EC 2.3.1.16). Catalysed by acetyl-CoA acyltransferase: fadA (DENOEST_1371), fadA (DENOEST_1375), fadA (DENOEST_2045).
- 3-Oxo-OPC6-CoA => OPC4-CoA. OPC4-CoA + Acetyl-CoA <=> CoA + 3-Oxo-OPC6-CoA (R07895, EC 2.3.1.16). Catalysed by acetyl-CoA acyltransferase: fadA.
- 3-Oxo-OPC4-CoA => (+)-7-Isojasmonic acid CoA. (+)-7-Isojasmonic acid CoA + Acetyl-CoA <=> CoA + 3-Oxo-OPC4-CoA (R07899, EC 2.3.1.16). Catalysed by acetyl-CoA acyltransferase: fadA.

The pathway described above: alpha-Linolenic acid metabolism - Denitratisoma oestradiolicum
KEGG pathway doe00592
Class: Metabolism > Lipid metabolism
